Nucleotide Metabolism in Pararhodospirillum photometricum DSM 122
Subsystem of EMBL GEMs Pararhodospirillum photometricum DSM 122, a genome-scale metabolic model of Pararhodospirillum photometricum DSM 122. It holds 3 reactions and 3 genes.
The model file names no subsystems; reactions are grouped by the subsystem or pathway that their identifiers have in BiGG, VMH, KEGG or MetaCyc, so a group may be only a fragment of its pathway.

1. Adenylate kinase (Inorganic triphosphate), EC 2.7.4.3
   AMP + Inorganic triphosphate ⇌ ADP + Diphosphate  (cytosol)
   Genes: WP_014414508.1

2. CTP synthase  NH3, EC 6.3.4.2
   ATP + Ammonium + UTP → ADP + CTP + 2 H+ + Phosphate  (cytosol)
   Genes: WP_014413886.1

3. 5-Methylcytosine aminohydrolase, EC 3.5.4.1
   H+ + H2O + 5-Methylcytosine ⇌ Ammonium + Thymine  (cytosol)
   Genes: WP_051013894.1

Genes: WP_014414508.1, WP_014413886.1, WP_051013894.1